MetaCyc:glucose and glucose-1-phosphate degradation in Adiantum capillus-veneris
Subsystem of Model Exported from COBRA Toolbox (emilpaulitz/PCM), a genome-scale metabolic model of Adiantum capillus-veneris. It holds 3 reactions and 1 gene.

reaction | equation | compartment | EC | gene rule | PMID
ATP:D-glucose 6-phosphotransferase | Adenosine 5-triphosphate + Glucose + H+, proton → Adenosine 5-diphosphate + D-Glucose 6-phosphate | chloroplast | 2.7.1.1, 2.7.1.2 | LOC147456837 | -
alpha-D-glucose 1,6-phosphomutase | 2 H+, proton + Glucose 1-phosphate ⇌ D-Glucose 6-phosphate | chloroplast | 5.4.2.2 | - | -
D-glucono-1,5-lactone lactonohydrolase | H2O, water + D-Glucono-1,5-lactone → D-Gluconic acid | chloroplast | 3.1.1.17 | - | -